Glycine and Serine Metabolism in Tistlia consotensis USBA 355
Subsystem of EMBL GEMs Tistlia consotensis USBA 355, a genome-scale metabolic model of Tistlia consotensis USBA 355. It holds 9 reactions and 14 genes.
The model file names no subsystems; reactions are grouped by the subsystem or pathway that their identifiers have in BiGG, VMH, KEGG or MetaCyc, so a group may be only a fragment of its pathway.

reaction | equation | compartment | EC | gene rule | PMID
D-serine dehydrogenase | NADP+ + D-Serine <=> 2-Aminomalonate semialdehyde + H+ + NADPH | cytosol | - | WP_085125449.1 | -
L-serine dehydrogenase | NADP+ + L-Serine <=> 2-Aminomalonate semialdehyde + H+ + NADPH | cytosol | 1.1.1.276 | WP_085122492.1 or WP_085125449.1 | -
Glycerate kinase | ATP + (R)-Glycerate => D-Glycerate 2-phosphate + ADP + H+ | cytosol | 2.7.1.31 | WP_085124159.1 | -
Phosphoglycerate dehydrogenase | 3-Phospho-D-glycerate + NAD+ => 3-Phosphohydroxypyruvate + H+ + NADH | cytosol | 1.1.1.95 | WP_085122891.1 or WP_085123418.1 or WP_085123637.1 or WP_085124640.1 or WP_085124755.1 | -
Phosphoserine transaminase | 3-Phosphohydroxypyruvate + L-Glutamate => 2-Oxoglutarate + O-Phospho-L-serine | cytosol | 2.6.1.52 | WP_085123419.1 | -
Phosphoserine phosphatase (L-serine) | H2O + O-Phospho-L-serine => Phosphate + L-Serine | cytosol | 3.1.3.3 | WP_085120741.1 | -
Glycine hydroxymethyltransferase, reversible | L-Serine + 5,6,7,8-Tetrahydrofolate <=> Glycine + H2O + 5,10-Methylenetetrahydrofolate | cytosol | 2.1.2.1 | WP_085122794.1 | -
Glycine C-acetyltransferase | Acetyl-CoA + Glycine <=> L-2-Amino-3-oxobutanoate + CoA | cytosol | 2.3.1.37 | - | -
L-serine deaminase | L-Serine => Ammonium + Pyruvate | cytosol | 4.3.1.19 | WP_085122811.1 or WP_085124044.1 or WP_085124777.1 | -